# RNA polymerase - Vibrio mediterranei
KEGG pathway vsh03020
Organism: Vibrio mediterranei (Prokaryotes > Bacteria > other Gammaproteobacteria > Vibrio)
Projected from a reference pathway through KEGG orthologs, so not all of it need apply to this organism.
Class: Genetic Information Processing > Transcription

[Genes]
  BSZ05_05490: DNA-directed RNA polymerase subunit beta [K03043; EC 2.7.7.6]
  BSZ05_05485: DNA-directed RNA polymerase subunit beta' [K03046; EC 2.7.7.6]
  BSZ05_08065: DNA-directed RNA polymerase subunit alpha [K03040; EC 2.7.7.6]
  BSZ05_05380: DNA-directed RNA polymerase subunit omega [K03060; EC 2.7.7.6]
